KBase model GCF_000190315.1: Oxidative Phosphorylation
Organism: Vulcanisaeta moutnovskia 768-28
11 reactions and 10 genes.
The model file names no subsystems; reactions are grouped by the subsystem or pathway that their identifiers have in BiGG, VMH, KEGG or MetaCyc, so a group may be only a fragment of its pathway.

- 2 H+ [cytosol] + H2 [cytosol] + Ubiquinone-8 [cytosol] => 2 H+ [extracellular space] + Ubiquinol-8 [cytosol]. hydrogenase (ubiquinone-8: 2 protons) (EC 1.18.99.1), encoded by VMUT_RS11085 and VMUT_RS07790.
- FADH2 + Ubiquinone-8 => FAD + H+ + Ubiquinol-8 in the cytosol. succinate dehyrdogenase, encoded by (VMUT_RS01350 and VMUT_RS06865) or VMUT_RS06875.
- H+ + (CH3)3NO + Menaquinol 8 <=> H2O + (CH3)3N + Menaquinone 8 in the cytosol. Trimethylamine N-oxide reductase (menaquinol 8), encoded by VMUT_RS01265.
- H+ + (CH3)3NO + 2-Demethylmenaquinol 8 <=> H2O + (CH3)3N + 2-Demethylmenaquinone 8 in the cytosol. Trimethylamine N-oxide reductase (demethylmenaquinol 8), encoded by VMUT_RS01265.
- NADH + H+ + 2-Demethylmenaquinone 8 => NAD + 2-Demethylmenaquinol 8 in the cytosol. quinone reductase (EC 1.6.5.2, 1.6.5.3), encoded by VMUT_RS02735.
- NADH [cytosol] + 3.8 H+ [cytosol] + 2-Demethylmenaquinone 8 [cytosol] <=> NAD [cytosol] + 2.8 H+ [extracellular space] + 2-Demethylmenaquinol 8 [cytosol]. NADH dehydrogenase (demethylmenaquinone-8 & 2.8 protons) (EC 1.6.5.3), encoded by VMUT_RS04730.
- DMSO + 2-Demethylmenaquinol 8 <=> H2O + Methyl sulfide + 2-Demethylmenaquinone 8 in the cytosol. Dimethyl sulfoxide reductase (Demethylmenaquinol 8), encoded by VMUT_RS01265.
- DMSO + Menaquinol 8 <=> H2O + Methyl sulfide + Menaquinone 8 in the cytosol. Dimethyl sulfoxide reductase (Menaquinol 8), encoded by VMUT_RS01265.
- NADH + H+ + Menaquinone 8 => NAD + Menaquinol 8 in the cytosol. NADH dehydrogenase (menaquinone-8 & 0 protons) (EC 1.6.5.3), encoded by VMUT_RS02735.
- 0.5 O2 [cytosol] + 2 H+ [cytosol] + Menaquinol 8 [cytosol] => H2O [cytosol] + 2 H+ [extracellular space] + Menaquinone 8 [cytosol]. cytochrome oxidase bd (menaquinol-8: 2 protons), encoded by (VMUT_RS11085 and VMUT_RS07790) or VMUT_RS11080 or VMUT_RS06870.
- NADH [cytosol] + 3 H+ [cytosol] + Menaquinone 8 [cytosol] => NAD [cytosol] + 2 H+ [extracellular space] + Menaquinol 8 [cytosol]. NADH dehydrogenase (menaquinone-8 & 2 protons) (EC 1.6.5.3), encoded by VMUT_RS04730.

Genes: VMUT_RS11085, VMUT_RS07790, VMUT_RS01350, VMUT_RS06865, VMUT_RS06875, VMUT_RS01265, VMUT_RS02735, VMUT_RS04730, VMUT_RS11080, VMUT_RS06870